Organism: Homo sapiens

Predicted complexes listed under this subunit:
1. [this subunit], KCNG1 [hu.MAP3]
2. [this subunit], TLR9, KCNG1 [hu.MAP3]

Subunit: DCST1